Organism: Ceratophyllum demersum
Source: MapMan bin assignment (PLAZA 5.0)

Genes assigned to this bin (2):
- CDE02G2425
- CDE04G2484

MapMan bin: Vesicle trafficking > post-Golgi trafficking > clathrin coated vesicle (CCV) machinery > TPLATE cargo co-adaptor complex > component TML
Identifier: 22.3.1.7.2
Parent bin: Vesicle trafficking > post-Golgi trafficking > clathrin coated vesicle (CCV) machinery > TPLATE cargo co-adaptor complex
